GMP biosynthesis via salvage pathway in Schleiferilactobacillus perolens DSM 12744

Class: Purine metabolism. Proteins placed by automatic annotation (unreviewed entries).

Sub-pathway: GMP from guanine
Step 1 of 1: hypoxanthine phosphoribosyltransferase (EC 2.4.2.8). Genes: FD09_GL001191 (A0A0R1MLP3)
  GMP + diphosphate = guanine + 5-phospho-alpha-D-ribose 1-diphosphate [RHEA:25424]
  IMP + diphosphate = hypoxanthine + 5-phospho-alpha-D-ribose 1-diphosphate [RHEA:17973]
